# Bacterial chemotaxis - Georgenia yuyongxinii
KEGG pathway gyu02030
Organism: Georgenia yuyongxinii (Prokaryotes > Bacteria > Actinomycetota > Georgenia)
Derived from the reference map by orthology, which does not show that the pathway is active here.
Class: Cellular Processes > Cell motility

Interactions and regulation (reference wiring, genes placed by orthology)
* FE374_02580 [cheA] activates FE374_02605 [cheY]/FE374_02615 [cheY] and cheB by phosphorylation.
* cheB activates and inhibits FE374_02590 [mcp]/FE374_17790 [mcp] by demethylation.
* FE374_02590 [mcp]/FE374_17790 [mcp] activates the complex of FE374_02585 [cheW] + FE374_02580 [cheA].
* FE374_02605 [cheY]/FE374_02615 [cheY] acts indirectly on the complex of fliN + FE374_02530 [fliM] + fliG.
* The complex of fliN + FE374_02530 [fliM] + fliG acts indirectly on the complex of FE374_02515 [motA] + FE374_02520 [motB].
* FE374_02600 [cheR] activates and inhibits FE374_02590 [mcp]/FE374_17790 [mcp] by methylation.
* fliN inhibits FE374_02605 [cheY]/FE374_02615 [cheY] by dephosphorylation.
* Maltose activates FE374_09255 [malE].
* D-Ribose activates FE374_01540 [rbsB] group (FE374_01540 [rbsB], FE374_02780 [rbsB], FE374_03530 [rbsB], FE374_07955 [rbsB], FE374_18845 [rbsB]).

Genes
* FE374_02590: methyl-accepting chemotaxis protein [K03406]
* FE374_17790: methyl-accepting chemotaxis protein [K03406]
* FE374_09255: extracellular solute-binding protein [K10108]
* FE374_01540: sugar ABC transporter substrate-binding protein [K10439]
* FE374_02780: substrate-binding domain-containing protein [K10439]
* FE374_03530: sugar ABC transporter substrate-binding protein [K10439]
* FE374_07955: sugar ABC transporter substrate-binding protein [K10439]
* FE374_18845: sugar ABC transporter substrate-binding protein [K10439]
* FE374_02580: chemotaxis protein CheA [K03407; EC 2.7.13.3]
* FE374_02585: chemotaxis protein CheW [K03408]
* FE374_02605: response regulator [K03413]
* FE374_02615: response regulator [K03413]
* cheB (FE374_02595): chemotaxis-specific protein-glutamate methyltransferase CheB [K03412; EC 3.1.1.61, 3.5.1.44]
* FE374_02600: protein-glutamate O-methyltransferase CheR [K00575; EC 2.1.1.80]
* fliG (FE374_02445): flagellar motor switch protein FliG [K02410]
* FE374_02530: flagellar motor switch protein FliM [K02416]
* fliN (FE374_02535): flagellar motor switch protein FliN [K02417]
* FE374_02515: motility protein A [K02556]
* FE374_02520: flagellar motor protein MotB [K02557]
